Iron-sulfur cluster biosynthesis in Pedobacter cryoconitis

Class: Cofactor biosynthesis. Proteins placed by automatic annotation (unreviewed entries).

Member: cysteine desulfurase (EC 2.8.1.7). Genes: iscS (AY601_2550, A0A127VDT8)
  (sulfur carrier)-H + L-cysteine = (sulfur carrier)-SH + L-alanine [RHEA:43892]
